Prkacb
Organism: Mus musculus (translated from human by orthology)
Modification: phosphorylation
Protein name: cAMP-dependent protein kinase catalytic subunit beta

Substrates and sites (the sources may list a subunit or partner of the modifying enzyme):
1. Bad: Ser112 [SIGNOR; PMID 10949026]; Ser136 [SIGNOR; PMID 10949026]; Ser155 [SIGNOR; PMID 10949026]
2. Mybpc3: Ser273 [SIGNOR; PMID 20151718]; Ser282 [SIGNOR; PMID 20151718]; Ser302 [SIGNOR; PMID 20151718]; Ser307 [SIGNOR; PMID 20151718]
3. Mylk: Ser815 [KEA; PMID 7711037]
4. Srsf2: Ser121 [PhosphoSite]; Ser128 [PhosphoSite]; Ser130 [PhosphoSite]; Ser171 [PhosphoSite]
5. Tent2: Ser116 [SIGNOR; PMID 31057087]
6. Tiam2: Thr749 [PhosphoSite]